Clusters of the STRING functional association network
Organism: Sus scrofa

NatA complex, and N-acetyltransferase activity: A0A286ZJI8_PIG, NAA50, NAA16, NAA11, HYPK, NAA15, NAA10
Mostly uncharacterized, incl. Surfactant metabolism, and Pellino: CKAP4, KLHL31, ERH, IQCC, LOC100627702, ZDHHC2, RUFY2, ARL8B, TMEM70, METAP2, PPP2R3C, NAV1, TMEM161A, A0A287AXL0_PIG, RHBDD1, SSB, PELI3, CHORDC1
Mostly uncharacterized, incl. CHORD domain, and Lupus La protein: CKAP4, KLHL31, ERH, ZDHHC2, TMEM70, METAP2, PPP2R3C, TMEM161A, RHBDD1, SSB, CHORDC1
Mixed, incl. CHORD domain, and Lupus La protein: ERH, TMEM70, METAP2, PPP2R3C, SSB, CHORDC1
Mixed, incl. Predicted transmembrane protein 161AB, and Postsynaptic recycling endosome: CKAP4, KLHL31, ZDHHC2, TMEM161A, RHBDD1
Mixed, incl. Pellino, and Nav/unc-53 family: IQCC, LOC100627702, NAV1, A0A287AXL0_PIG, PELI3
Mostly uncharacterized, incl. Zfx / Zfy transcription activation region, and Nucleosome assembly protein (NAP): PCED1A, FAM177B, GPM6B, ZFY, DDX3X, NAP1L2, POF1B, ZNF711, LOC100625034, ZFP28, LOC100624590, LOC102162178, ZFX, SRY, LOC100625207, LOC106504154, TMSB4X, LOC110257905, SYT4, USP9X, LOC396706, LOC110257894, SSC4D, SYAP1, ZNF789, GALNT11, PTPRA, A0A287BC38_PIG, ZNF12, LOC110255257, EPS8L2, EFS, CEMIP, KDM5D
Mixed, incl. Nucleosome assembly protein (NAP), and Transcription factor SRY: GPM6B, ZFY, DDX3X, NAP1L2, LOC100625034, LOC100624590, LOC102162178, ZFX, SRY, LOC100625207, LOC106504154, TMSB4X, LOC110257905, SYT4, USP9X, LOC396706, LOC110257894, SYAP1, A0A287BC38_PIG, ZNF12, LOC110255257, CEMIP, KDM5D
Mixed, incl. Transcription factor SRY, and Zfx / Zfy transcription activation region: ZFY, DDX3X, LOC100625034, LOC100624590, LOC102162178, ZFX, SRY, LOC100625207, LOC106504154, TMSB4X, LOC110257905, USP9X, LOC396706, LOC110257894, SYAP1, LOC110255257, CEMIP, KDM5D
Mixed, incl. Transcription factor SRY, and Zfx / Zfy transcription activation region: ZFY, DDX3X, LOC100624590, LOC102162178, ZFX, SRY, LOC100625207, LOC106504154, LOC396706, LOC110257894, LOC110255257, KDM5D
Mixed, incl. Transcription factor SRY, and CTPase activity: ZFY, DDX3X, LOC100624590, SRY, KDM5D
Mixed, incl. Taxilin family, and Zinc finger C-x8-C-x5-C-x3-H type (and similar): LOC102162178, LOC100625207, LOC396706, LOC110257894, LOC110255257
Myelin proteolipid protein PLP, and Nucleosome assembly protein (NAP): GPM6B, NAP1L2, SYT4, A0A287BC38_PIG, ZNF12
Mixed, incl. Transcriptional activator, Zfx / Zfy domain, and Eps8, SH3 domain: PCED1A, POF1B, ZNF711, ZFP28, GALNT11, PTPRA, EPS8L2
Structural constituent of chromatin, and Histone deacetylase domain: LOC100152135, LOC100152878, LOC100154071, H2AC21, H2AC20, LOC102159655, F1RWC9_PIG, H2AFZ, LOC100155267, LOC100519930, LOC100521680, HDAC5, I3L6E6_PIG, I3LAJ9_PIG, HIST1H2BD, HDAC10, LOC100158121, F2Z5K9_PIG, HDAC11, LOC100621389, KDM6A, A0A286ZRB3_PIG, A0A286ZTM7_PIG, H3F3A, H2BC11, LOC100621389-2, MACROH2A2, H2AJ, H2BE1, LOC100158121-2, LOC100621389-3, LOC100621389-4, H2BU1, H2AC6, HIST1H3E, LOC100620620, H2BC21, KDM6B, A0A287BKF7_PIG, H2AW, HDAC8, MACROH2A1, LOC100621389-5, H1-3, LOC100621389-6, HDAC9, H2AC1, HDAC4, HDAC7
Structural constituent of chromatin: LOC100152135, LOC100154071, LOC102159655, F1RWC9_PIG, H2AFZ, LOC100155267, LOC100521680, I3L6E6_PIG, I3LAJ9_PIG, HIST1H2BD, LOC100158121, F2Z5K9_PIG, LOC100621389, KDM6A, A0A286ZRB3_PIG, A0A286ZTM7_PIG, H3F3A, H2BC11, LOC100621389-2, H2AJ, H2BE1, LOC100158121-2, LOC100621389-3, LOC100621389-4, H2BU1, H2AC6, HIST1H3E, LOC100620620, H2BC21, KDM6B, A0A287BKF7_PIG, H2AW, LOC100621389-5, H1-3, LOC100621389-6, H2AC1
NoRC negatively regulates rRNA expression, and Histone H3-T3 phosphorylation involved in chromosome passenger complex localization to kinetochore: LOC100152135, LOC102159655, F1RWC9_PIG, H2AFZ, LOC100521680, I3L6E6_PIG, I3LAJ9_PIG, HIST1H2BD, LOC100158121, F2Z5K9_PIG, LOC100621389, KDM6A, A0A286ZRB3_PIG, A0A286ZTM7_PIG, H3F3A, H2BC11, LOC100621389-2, H2AJ, LOC100621389-3, LOC100621389-4, H2BU1, H2AC6, HIST1H3E, LOC100620620, H2BC21, KDM6B, H2AW, LOC100621389-5, LOC100621389-6
NoRC negatively regulates rRNA expression, and Histone H3-T3 phosphorylation involved in chromosome passenger complex localization to kinetochore: LOC100152135, LOC102159655, F1RWC9_PIG, H2AFZ, LOC100521680, I3LAJ9_PIG, HIST1H2BD, LOC100158121, LOC100621389, A0A286ZRB3_PIG, A0A286ZTM7_PIG, LOC100621389-2, H2AJ, LOC100621389-3, LOC100621389-4, H2BU1, HIST1H3E, LOC100620620, H2BC21, KDM6B, H2AW, LOC100621389-5, LOC100621389-6
NoRC negatively regulates rRNA expression: LOC100152135, LOC102159655, F1RWC9_PIG, H2AFZ, I3LAJ9_PIG, HIST1H2BD, LOC100158121, A0A286ZRB3_PIG, H2AJ, H2BU1, LOC100620620, KDM6B
NoRC negatively regulates rRNA expression: LOC100152135, LOC102159655, HIST1H2BD, A0A286ZRB3_PIG, H2AJ, KDM6B
Structural constituent of chromatin: LOC100521680, LOC100621389, A0A286ZTM7_PIG, LOC100621389-2, LOC100621389-3, LOC100621389-4, HIST1H3E, H2BC21, H2AW, LOC100621389-5, LOC100621389-6
Histone H3-T3 phosphorylation involved in chromosome passenger complex localization to kinetochore, and CENP-T/Histone H4, histone fold: LOC100521680, LOC100621389, A0A286ZTM7_PIG, HIST1H3E, LOC100621389-6
Histone deacetylase domain, and Core histone macro-H2A: LOC100152878, H2AC21, H2AC20, LOC100519930, HDAC5, HDAC10, HDAC11, MACROH2A2, HDAC8, MACROH2A1, HDAC9, HDAC4, HDAC7
Core histone macro-H2A, and Histone deacetylase domain: HDAC10, HDAC11, MACROH2A2, HDAC8, MACROH2A1, HDAC9
Set1C/COMPASS complex, and Methyltransferase, trithorax: KMT2D, KMT2B, SETD1A, DPY30, MEN1, RBBP5, ASH2L, CXXC1, KMT2A, HCFC2, WDR5, SETD1B
Set1C/COMPASS complex: DPY30, RBBP5, ASH2L, CXXC1, WDR5, SETD1B
BRISC complex, and Nonhomologous End-Joining (NHEJ): NSD2, ABRAXAS1, ABRAXAS2, RIF1, UIMC1, BABAM1, PAXIP1, BABAM2, H2AX, MDC1, BRCC3, RNF168
BRISC complex, and FAM175 family: ABRAXAS1, UIMC1, BABAM1, BABAM2, BRCC3
Mixed, incl. ISWI-type complex, and Histone H3-K36 dimethylation: BAZ1A, RSF1, ASH1L, SMARCA1, ADNP, CHD8, C12H17orf49, USP34, CECR2, PHF3, SETD2, BPTF, CHD9, CHRAC1
Histone H3-K36 dimethylation, and BRK domain: ASH1L, USP34, PHF3, SETD2, CHD9
ISWI-type complex: BAZ1A, RSF1, SMARCA1, CECR2, BPTF, CHRAC1
RNA polymerase transcription factor SL1 complex, and WICH complex: TAF1C, TAF1B, BAZ1B, TAF1D, MYO1C, SMARCA5, TAF1A, DEK
H4 histone acetyltransferase complex, and INO80-type complex: MCRS1, ACTR6, RUVBL2, TFPT, RSPH3, INO80, ACTR5, SRCAP, INO80B, KAT6B, ACTR8, BRPF1, MSL2, MORF4L2, EPC2, KANSL1, MBTD1, RUVBL1, EP400, BRD8, KANSL1L, JADE3, ZNHIT1, YY1, JADE2, EPC1, INO80E, YEATS4, ACTBL2, MEAF6, ING3, TMEM177, BRD1, ING5, LOC100522152, INO80D, DMAP1, VPS72, INO80C, CFDP1, KAT6A, KANSL2, KAT8, MSL3, MSL1, MBTPS2, KANSL3, KAT5, ING4, KAT7, BRPF3, NFRKB, A0A5G2RG45_PIG
INO80-type complex, and H4 histone acetyltransferase complex: MCRS1, ACTR6, RUVBL2, TFPT, RSPH3, INO80, ACTR5, SRCAP, INO80B, ACTR8, MSL2, MORF4L2, EPC2, KANSL1, RUVBL1, EP400, BRD8, KANSL1L, ZNHIT1, YY1, EPC1, INO80E, YEATS4, ACTBL2, ING3, TMEM177, LOC100522152, INO80D, DMAP1, VPS72, INO80C, CFDP1, KANSL2, KAT8, MSL3, MSL1, KANSL3, KAT5, NFRKB, A0A5G2RG45_PIG
Ino80 complex, and Swr1 complex: MCRS1, ACTR6, RUVBL2, TFPT, INO80, ACTR5, SRCAP, INO80B, ACTR8, RUVBL1, ZNHIT1, YY1, INO80E, TMEM177, LOC100522152, INO80D, INO80C, CFDP1, NFRKB, A0A5G2RG45_PIG
Ino80 complex: MCRS1, RUVBL2, TFPT, INO80, ACTR5, ACTR8, RUVBL1, INO80E, INO80C, NFRKB
Ino80 complex: TFPT, INO80, ACTR5, INO80E, NFRKB
Swr1 complex, and Kinetochore: ACTR6, SRCAP, ZNHIT1, CFDP1, A0A5G2RG45_PIG
H4 histone acetyltransferase complex: MSL2, MORF4L2, EPC2, KANSL1, EP400, BRD8, KANSL1L, EPC1, YEATS4, ACTBL2, DMAP1, VPS72, KANSL2, KAT8, MSL3, MSL1, KANSL3, KAT5
Histone H2A acetylation: MORF4L2, EP400, BRD8, YEATS4, DMAP1, VPS72, KAT5
